One subsystem of EMBL GEMs Paracoccus chinensis CGMCC 1 7655, a genome-scale metabolic model of Paracoccus chinensis CGMCC 1 7655: 3 reactions and 2 genes.
The model file names no subsystems; reactions are grouped by the subsystem or pathway that their identifiers have in BiGG, VMH, KEGG or MetaCyc, so a group may be only a fragment of its pathway.

1. Decaprenyl synthase, EC 2.5.1.91
   Farnesyl diphosphate + 7 Isopentenyl diphosphate => 7 Diphosphate + All trans Decaprenyl diphosphate  (cytosol)
   Genes: WP_090757036.1

2. Undecaprenyl-diphosphate synthase
   Isopentenyl diphosphate + All trans Decaprenyl diphosphate => Diphosphate + Undecaprenyl diphosphate  (cytosol)
   Genes: WP_090757036.1

3. 2C-methyl-D-erythritol 2,4 cyclodiphosphate dehydratase
   2-C-methyl-D-erythritol 2,4-cyclodiphosphate + H+ => 1-hydroxy-2-methyl-2-(E)-butenyl 4-diphosphate + H2O  (cytosol)
   Genes: WP_090752933.1

Subsystem: Polyprenyl Metabolism